Organism: Microbacterium paludicola. Proteins placed by automatic annotation (unreviewed entries).

Sub-pathway: L-seryl-tRNA(Sec) from L-serine and tRNA(Sec)
Step 1 of 1: serine--tRNA ligase (EC 6.1.1.11). Genes: serS (E4U02_06575, A0A4Y9FV99)
  tRNA(Sec) + L-serine + ATP = L-seryl-tRNA(Sec) + AMP + diphosphate + H(+) [RHEA:42580]
  tRNA(Ser) + L-serine + ATP = L-seryl-tRNA(Ser) + AMP + diphosphate + H(+) [RHEA:12292]

Pathway: selenocysteinyl-tRNA(Sec) biosynthesis (aminoacyl-trna biosynthesis) in Microbacterium paludicola.
